Pathway: Mismatch repair - Aequorivita ciconiae
KEGG pathway aev03430
Organism: Aequorivita ciconiae (Prokaryotes > Bacteria > Bacteroidota > Aequorivita)
Projected from a reference pathway through KEGG orthologs, so not all of it need apply to this organism.
Class: Genetic Information Processing > Replication and repair

DNA mismatch repair (MMR) is a highly conserved biological pathway that plays a key role in maintaining genomic stability. MMR corrects DNA mismatches generated during DNA replication, thereby preventing mutations from becoming permanent in dividing cells. MMR also suppresses homologous recombination and was recently shown to play a role in DNA damage signaling. Defects in MMR are associated with genome-wide instability, predisposition to certain types of cancer including HNPCC, resistance to certain chemotherapeutic agents, and abnormalities in meiosis and sterility in mammalian systems. The Escherichia coli MMR pathway has been extensively studied and is well characterized. In E. coli, the mismatch-activated MutS-MutL-ATP complex licenses MutH to incise the nearest unmethylated GATC sequence. UvrD and an exonuclease generate a gap. This gap is filled by pol III and DNA ligase. The GATC sites are then methylated by Dam. Several human MMR proteins have been identified based on their homology to E. coli MMR proteins. These include human homologs of MutS and MutL. Although E. coli MutS and MutL proteins are homodimers, human MutS and MutL homologs are heterodimers. The role of hemimethylated dGATC sites as a signal for strand discrimination is not conserved from E. coli to human. Human MMR is presumed to be nick-directed in vivo, and is thought to discriminate daughter and template strands using a strand-specific nick.

Genes
mutS (EI546_13445): DNA mismatch repair protein MutS [K03555]
EI546_04040: DNA mismatch repair protein MutS [K07456]
mutL (EI546_06230): DNA mismatch repair endonuclease MutL [K03572]
EI546_00930: ATP-dependent DNA helicase [K03657; EC 5.6.2.4]
EI546_15850: ATP-dependent helicase [K03657; EC 5.6.2.4]
xseA (EI546_04780): exodeoxyribonuclease VII large subunit [K03601; EC 3.1.11.6]
xseB (EI546_04775): exodeoxyribonuclease VII small subunit [K03602; EC 3.1.11.6]
recJ (EI546_11675): single-stranded-DNA-specific exonuclease RecJ [K07462; EC 3.1.-.-]
EI546_11925: single-stranded DNA-binding protein [K03111]
ssb (EI546_12435): single-stranded DNA-binding protein [K03111]
EI546_13085: DNA polymerase III subunit alpha [K02337; EC 2.7.7.7]
dnaN (EI546_05465): DNA polymerase III subunit beta [K02338; EC 2.7.7.7]
EI546_04575: DNA polymerase III subunit gamma/tau [K02343; EC 2.7.7.7]
holA (EI546_00960): DNA polymerase III subunit delta [K02340; EC 2.7.7.7]
EI546_10975: DNA polymerase III subunit delta' [K02341; EC 2.7.7.7]
EI546_02445: hypothetical protein [K02342; EC 2.7.7.7]
EI546_05250: 3'-5' exonuclease [K02342; EC 2.7.7.7]
EI546_13575: DNA polymerase III subunit epsilon [K02342; EC 2.7.7.7]
ligA (EI546_02450): NAD-dependent DNA ligase LigA [K01972; EC 6.5.1.2]
